IMP biosynthesis via de novo pathway in Niabella drilacis

Class: Purine metabolism. Proteins placed by automatic annotation (unreviewed entries).

Sub-pathway: IMP from 5-formamido-1-(5-phospho-D-ribosyl)imidazole-4-carboxamide
Step 1 of 1: IMP cyclohydrolase (EC 3.5.4.10); phosphoribosylaminoimidazolecarboxamide formyltransferase (EC 2.1.2.3). Genes: purH (SAMN04487894_103275, A0A1G6NH47)
  IMP + H2O = 5-formamido-1-(5-phospho-D-ribosyl)imidazole-4-carboxamide [RHEA:18445]
  (6R)-10-formyltetrahydrofolate + 5-amino-1-(5-phospho-beta-D-ribosyl)imidazole-4-carboxamide = 5-formamido-1-(5-phospho-D-ribosyl)imidazole-4-carboxamide + (6S)-5,6,7,8-tetrahydrofolate [RHEA:22192]

Sub-pathway: N(1)-(5-phospho-D-ribosyl)glycinamide from 5-phospho-alpha-D-ribose 1-diphosphate
Step 2 of 2: phosphoribosylamine--glycine ligase (EC 6.3.4.13). Genes: purD (SAMN04487894_110166, A0A1G6VXK9)
  5-phospho-beta-D-ribosylamine + glycine + ATP = N(1)-(5-phospho-beta-D-ribosyl)glycinamide + ADP + phosphate + H(+) [RHEA:17453]

Sub-pathway: N(2)-formyl-N(1)-(5-phospho-D-ribosyl)glycinamide from N(1)-(5-phospho-D-ribosyl)glycinamide (10-formyl THF route)
Step 1 of 1: phosphoribosylglycinamide formyltransferase 1 (EC 2.1.2.2). Genes: purN (SAMN04487894_11615, A0A1G6YKP6)
  N(1)-(5-phospho-beta-D-ribosyl)glycinamide + (6R)-10-formyltetrahydrofolate = N(2)-formyl-N(1)-(5-phospho-beta-D-ribosyl)glycinamide + (6S)-5,6,7,8-tetrahydrofolate + H(+) [RHEA:15053]

Sub-pathway: 5-amino-1-(5-phospho-D-ribosyl)imidazole from N(2)-formyl-N(1)-(5-phospho-D-ribosyl)glycinamide
Step 1 of 2: phosphoribosylformylglycinamidine synthase (EC 6.3.5.3). Genes: purL (SAMN04487894_101118, A0A1G6I758), purS (SAMN04487894_10798, A0A1G6T4U7)
  N(2)-formyl-N(1)-(5-phospho-beta-D-ribosyl)glycinamide + L-glutamine + ATP + H2O = 2-formamido-N(1)-(5-O-phospho-beta-D-ribosyl)acetamidine + L-glutamate + ADP + phosphate + H(+) [RHEA:17129]
Step 1 of 2: phosphoribosylformylglycinamidine synthase (EC 6.3.5.3); glutaminase (EC 3.5.1.2). Genes: purQ (SAMN04487894_1062, A0A1G6RYL0)
  N(2)-formyl-N(1)-(5-phospho-beta-D-ribosyl)glycinamide + L-glutamine + ATP + H2O = 2-formamido-N(1)-(5-O-phospho-beta-D-ribosyl)acetamidine + L-glutamate + ADP + phosphate + H(+) [RHEA:17129]
  L-glutamine + H2O = L-glutamate + NH4(+) [RHEA:15889]
Step 2 of 2: phosphoribosylformylglycinamidine cyclo-ligase (EC 6.3.3.1). Genes: SAMN04487894_11259 (A0A1G6WZM7)
  2-formamido-N(1)-(5-O-phospho-beta-D-ribosyl)acetamidine + ATP = 5-amino-1-(5-phospho-beta-D-ribosyl)imidazole + ADP + phosphate + H(+) [RHEA:23032]

Sub-pathway: 5-amino-1-(5-phospho-D-ribosyl)imidazole-4-carboxylate from 5-amino-1-(5-phospho-D-ribosyl)imidazole (N5-CAIR route)
Step 1 of 2: 5-(carboxyamino)imidazole ribonucleotide synthase (EC 6.3.4.18). Genes: purK (SAMN04487894_101310, A0A1G6IT64)
  5-amino-1-(5-phospho-beta-D-ribosyl)imidazole + hydrogencarbonate + ATP = 5-carboxyamino-1-(5-phospho-D-ribosyl)imidazole + ADP + phosphate + 2 H(+) [RHEA:19317]
Step 2 of 2: 5-(carboxyamino)imidazole ribonucleotide mutase (EC 5.4.99.18). Genes: purE (SAMN04487894_102536, A0A1G6M2A1)
  5-carboxyamino-1-(5-phospho-D-ribosyl)imidazole + H(+) = 5-amino-1-(5-phospho-D-ribosyl)imidazole-4-carboxylate [RHEA:13193]

Sub-pathway: 5-amino-1-(5-phospho-D-ribosyl)imidazole-4-carboxamide from 5-amino-1-(5-phospho-D-ribosyl)imidazole-4-carboxylate
Step 1 of 2: phosphoribosylaminoimidazolesuccinocarboxamide synthase (EC 6.3.2.6). Genes: purC (SAMN04487894_11257, A0A1G6WYW7)
  5-amino-1-(5-phospho-D-ribosyl)imidazole-4-carboxylate + L-aspartate + ATP = (2S)-2-[5-amino-1-(5-phospho-beta-D-ribosyl)imidazole-4-carboxamido]succinate + ADP + phosphate + 2 H(+) [RHEA:22628]
Step 2 of 2: adenylosuccinate lyase (EC 4.3.2.2). Genes: SAMN04487894_1153 (A0A1G6Y921)
  (2S)-2-[5-amino-1-(5-phospho-beta-D-ribosyl)imidazole-4-carboxamido]succinate = 5-amino-1-(5-phospho-beta-D-ribosyl)imidazole-4-carboxamide + fumarate [RHEA:23920]
  N(6)-(1,2-dicarboxyethyl)-AMP = fumarate + AMP [RHEA:16853]

Sub-pathway: formate from 10-formyl-5,6,7,8-tetrahydrofolate
Step 1 of 1: formyltetrahydrofolate deformylase (EC 3.5.1.10). Genes: purU (SAMN04487894_102534, A0A1G6M285)
  (6R)-10-formyltetrahydrofolate + H2O = (6S)-5,6,7,8-tetrahydrofolate + formate + H(+) [RHEA:19833]
